External stimuli response > pathogen > defense mechanisms > systemic acquired resistance (SAR) > pipecolic acid metabolism > pipecolate oxidase (SOX)
Vanilla planifolia, MapMan bin assignment (PLAZA 5.0)

Identifier: 26.9.3.1.5.4
Parent bin: External stimuli response > pathogen > defense mechanisms > systemic acquired resistance (SAR) > pipecolic acid metabolism

Genes assigned to this bin (1):
- HPP92_017393
